CDP-diacylglycerol biosynthesis in Chryseobacterium wanjuense

Class: Phospholipid metabolism. Proteins placed by automatic annotation (unreviewed entries).

Sub-pathway: CDP-diacylglycerol from sn-glycerol 3-phosphate
Step 3 of 3: phosphatidate cytidylyltransferase (EC 2.7.7.41). Genes: SAMN05421841_2815 (A0A1I0RKP8)
  a 1,2-diacyl-sn-glycero-3-phosphate + CTP + H(+) = a CDP-1,2-diacyl-sn-glycerol + diphosphate [RHEA:16229]
